Peptidoglycan recycling in Sediminibacterium goheungense

Class: Cell wall biogenesis. Proteins placed by automatic annotation (unreviewed entries).

Member: anhydro-N-acetylmuramic acid kinase (EC 2.7.1.170). Genes: anmK (BC659_0796, A0A4R6J362)
  1,6-anhydro-N-acetyl-beta-muramate + ATP + H2O = N-acetyl-D-muramate 6-phosphate + ADP + H(+) [RHEA:24952]
